Lman2l
Organism: Rattus norvegicus (translated from human by orthology)
Identifier: A0A8I6G604

Regulation collected from pathway and interaction resources:
- Foxp3 regulates transcription of Lman2l [HTRIdb; PMID 20554955]
- Nr1i2 (Nuclear receptor subfamily 1 group I member 2) induces transcription of Lman2l [HTRI, HTRIdb, DoRothEA confidence D; PMID 19129222]
- Rbpj represses transcription of Lman2l [TFactS; PMID 15979417]